Cell wall organisation > pectin > rhamnogalacturonan I > modification and degradation > alpha-L-arabinofuranosidase activities > bifunctional alpha-L-arabinofuranosidase and beta-D-xylosidase (BXL)
Arabidopsis thaliana, MapMan bin assignment (PLAZA 5.0)

Identifier: 21.3.2.2.4.2
Parent bin: Cell wall organisation > pectin > rhamnogalacturonan I > modification and degradation > alpha-L-arabinofuranosidase activities

Genes assigned to this bin (8):
- BXL3 (beta-xylosidase 3)
- BXL1 (beta-xylosidase 1)
- AT5G09700 (Glycosyl hydrolase family protein)
- AT5G10560 (Glycosyl hydrolase family protein)
- AT3G19620 (Glycosyl hydrolase family protein)
- XYL4 (beta-D-xylosidase 4)
- AT1G78060 (Glycosyl hydrolase family protein)
- BXL2 (beta-xylosidase 2)
